Transferases: acyltransferases (EC 2.3) in the metabolic network rhea_YERPE of Yersinia pestis

- 3-hydroxy-5-phosphooxypentane-2,4-dione thiolase: acetyl-CoA + dihydroxyacetone phosphate <=> CoA + 3-hydroxy-2,4-dioxopentyl phosphate [generic compartment 1]. Genes: YPO0408. EC 2.3.1.245
- acyl-[acyl-carrier-protein]--phospholipid O-acyltransferase: a fatty acyl-[ACP] + a 2-acyl-sn-glycero-3-phosphoethanolamine <=> holo-[ACP] + a 1,2-diacyl-sn-glycero-3-phosphoethanolamine [generic compartment 1]. Genes: YPO0793. EC 2.3.1.40
- beta-ketoacyl-[acyl-carrier-protein] synthase III: 3-oxobutanoyl-[ACP] + CoA + CO2 <=> acetyl-CoA + carboxyacetyl-[acyl-carrier protein] [generic compartment 1]. Genes: YPO1597. EC 2.3.1.180
- lysine/arginine leucyltransferase: N-terminal L-lysyl-[protein] + L-Leucyl-tRNA(Leu) <=> N-terminal L-leucyl-L-lysyl-[protein] + tRNA(Leu) [generic compartment 1]. Genes: YPO1371. EC 2.3.2.6
- glycerol-3-phosphate 1-O-acyltransferase: CoA + a 1-acyl-sn-glycero-3-phosphate <=> sn-glycerol 3-phosphate + an acyl-CoA [generic compartment 1]. Genes: YPO0312. EC 2.3.1.15
- lipoyl(octanoyl) transferase: octanoyl-[ACP] + L-lysyl-[protein] <=> holo-[ACP] + N(6)-octanoyl-L-lysyl-[protein] [generic compartment 1]. Genes: YPO2599. EC 2.3.1.181
- UDP-3-O-(3-hydroxymyristoyl)glucosamine N-acyltransferase: (3R)-hydroxytetradecanoyl-[ACP] + UDP-3-O-[(3R)-3-hydroxytetradecanoyl]-alpha-D-glucosamine <=> holo-[ACP] + UDP-2-N,3-O-bis[(3R)-3-hydroxytetradecanoyl]-alpha-D-glucosamine [generic compartment 1]. Genes: YPO1054. EC 2.3.1.191
- acetyl-CoA C-acyltransferase: acetyl-CoA + an acyl-CoA <=> CoA + a 3-oxoacyl-CoA [generic compartment 1]. Genes: YPO3767 or YPO2746. EC 2.3.1.16
- N(6)-L-threonylcarbamoyladenine synthase: adenosine(37) in tRNA + L-threonylcarbamoyladenylate <=> N(6)-L-threonylcarbamoyladenosine(37) in tRNA + AMP [generic compartment 1]. Genes: YPO0646. EC 2.3.1.234
- 8-amino-7-oxononanoate synthase: holo-[ACP] + CO2 + (8S)-8-amino-7-oxononanoate <=> 6-carboxyhexanoyl-[ACP] + L-alanine [generic compartment 1]. Genes: YPO1152. EC 2.3.1.47
- phosphate acyltransferase: a fatty acyl-[ACP] + phosphate <=> holo-[ACP] + an acyl phosphate [generic compartment 1]. Genes: YPO1596. EC 2.3.1.274
- lysine/arginine leucyltransferase: an N-terminal L-alpha-aminoacyl-[protein] + L-Phenylalanyl-tRNA(Phe) <=> an N-terminal L-phenylalanyl-L-alpha-aminoacyl-[protein] + tRNA(Phe) [generic compartment 1]. Genes: YPO1371. EC 2.3.2.6
- protein acetyllysine N-acetyltransferase: N(6)-acetyl-L-lysyl-[protein] + NAD(+) + H2O <=> L-lysyl-[protein] + nicotinamide + 2''-O-acetyl-ADP-D-ribose [generic compartment 1]. Genes: YPO1630. EC 2.3.1.286
- apolipoprotein N-acyltransferase: N-terminal S-1,2-diacyl-sn-glyceryl-L-cysteinyl-[lipoprotein] + a glycerophospholipid <=> N-acyl-S-1,2-diacyl-sn-glyceryl-L-cysteinyl-[lipoprotein] + a 2-acyl-sn-glycero-3-phospholipid [generic compartment 1]. Genes: YPO2616. EC 2.3.1.269
- lysine/arginine leucyltransferase: N-terminal L-leucyl-L-arginyl-[protein] + tRNA(Leu) <=> N-terminal L-arginyl-[protein] + L-Leucyl-tRNA(Leu) [generic compartment 1]. Genes: YPO1371. EC 2.3.2.6
- UDP-3-O-(3-hydroxymyristoyl)glucosamine N-acyltransferase: holo-[ACP] + a UDP-2-N,3-O-bis[(3R)-3-hydroxyacyl]-alpha-D-glucosamine <=> a (3R)-hydroxyacyl-[ACP] + a UDP-3-O-[(3R)-3-hydroxyacyl]-alpha-D-glucosamine [generic compartment 1]. Genes: YPO1054. EC 2.3.1.191
- homoserine O-succinyltransferase: succinyl-CoA + L-homoserine <=> CoA + O-succinyl-L-homoserine [generic compartment 1]. Genes: YPO3727. EC 2.3.1.46
- 2-isopropylmalate synthase: acetyl-CoA + 3-methyl-2-oxobutanoate + H2O <=> CoA + H(+) + (2S)-2-isopropylmalate [generic compartment 1]. Genes: YPO0533. EC 2.3.3.13
- phosphate acetyltransferase: acetyl-CoA + phosphate <=> CoA + acetyl phosphate [generic compartment 1]. Genes: YPO2567. EC 2.3.1.8
- 2,3,4,5-tetrahydropyridine-2,6-dicarboxylate N-succinyltransferase: succinyl-CoA + (S)-2,3,4,5-tetrahydrodipicolinate + H2O <=> CoA + (S)-2-succinylamino-6-oxoheptanedioate [generic compartment 1]. Genes: YPO1041. EC 2.3.1.117
- arginine N-succinyltransferase: succinyl-CoA + L-arginine <=> CoA + N(2)-succinyl-L-arginine + H(+) [generic compartment 1]. Genes: YPO1963. EC 2.3.1.109
- glucosamine-1-phosphate N-acetyltransferase: acetyl-CoA + alpha-D-glucosamine 1-phosphate <=> CoA + N-acetyl-alpha-D-glucosamine 1-phosphate + H(+) [generic compartment 1]. Genes: YPO4119. EC 2.3.1.157
- acyl phosphate:glycerol-3-phosphate acyltransferase: a 1-acyl-sn-glycero-3-phosphate + phosphate <=> an acyl phosphate + sn-glycerol 3-phosphate [generic compartment 1]. Genes: YPO0647. EC 2.3.1.275
- amino-acid N-acetyltransferase: acetyl-CoA + L-glutamate <=> CoA + N-acetyl-L-glutamate + H(+) [generic compartment 1]. Genes: YPO1022. EC 2.3.1.1
- acyl-[acyl-carrier-protein]--UDP-N-acetylglucosamine O-acyltransferase: holo-[ACP] + a UDP-3-O-[(3R)-3-hydroxyacyl]-N-acetyl-alpha-D-glucosamine <=> a (3R)-hydroxyacyl-[ACP] + UDP-N-acetyl-alpha-D-glucosamine [generic compartment 1]. Genes: YPO1056. EC 2.3.1.129
- lipid IVA palmitoyltransferase: a 2-acyl-sn-glycero-3-phosphocholine + a hepta-acyl lipid A <=> a 1,2-diacyl-sn-glycero-3-phosphocholine + a lipid A [generic compartment 1]. Genes: YPO1744. EC 2.3.1.251
- lipid IVA palmitoyltransferase: a 2-acyl-sn-glycero-3-phosphocholine + a lipid IVB <=> a lipid IVA + a 1,2-diacyl-sn-glycero-3-phosphocholine [generic compartment 1]. Genes: YPO1744. EC 2.3.1.251
- lipid IVA palmitoyltransferase: a 2-acyl-sn-glycero-3-phosphocholine + a lipid IIB <=> a 1,2-diacyl-sn-glycero-3-phosphocholine + a lipid IIA [generic compartment 1]. Genes: YPO1744. EC 2.3.1.251
